Organism: Geococcyx californianus. Proteins placed by automatic annotation (unreviewed entries).

Other members. Genes: Papss2 (GEOCAL_R03254, A0A7K4JCH2)

Pathway: sulfate assimilation (sulfur metabolism) in Geococcyx californianus.
